Organism: Malus domestica
Source: MapMan bin assignment (PLAZA 5.0)

Genes assigned to this bin (4):
MD09G1030300 MD13G1166000 MD17G1032100 MD17G1207300

MapMan bin: Protein biosynthesis > organelle machinery > peptide deformylation > formylmethionine deformylase (PDF)
Identifier: 17.7.6.1
Parent bin: Protein biosynthesis > organelle machinery > peptide deformylation
